vitamin E biosynthesis (tocopherols)

Organism: Capsicum annuum
Source: CannuumCyc enzyme list, placed on PMN pathways by enzyme name (computationally predicted pathway/genome database)

Reaction steps:
1. 3-(4-hydroxyphenyl)pyruvate + dioxygen => CO2 + homogentisate (EC 1.13.11.27; 4-HYDROXYPHENYLPYRUVATE-DIOXYGENASE-RXN)
   enzyme: 4-hydroxyphenylpyruvate dioxygenase, encoded by CA05g10430, CA05g10440
2. H+ + homogentisate + phytyl diphosphate => 2-methyl-6-phytyl-1,4-benzoquinol + CO2 + diphosphate (EC 2.5.1.115; RXN-2541)
   enzyme: homogentisate phytyltransferase, encoded by CA07g09060
3. S-adenosyl-L-methionine + 2-methyl-6-phytyl-1,4-benzoquinol => H+ + 2,3-dimethyl-6-phytyl-1,4-benzoquinol + S-adenosyl-L-homocysteine (EC 2.1.1.295; RXN-2542)
   enzyme: 2-methyl-6-phytyl-1,4-benzoquinone methyltransferase, encoded by CA04g00270, CA03g09680, CA04g08230
4. 2,3-dimethyl-6-phytyl-1,4-benzoquinol => γ-tocopherol (EC 5.5.1.24; RXN-2543)
   enzyme: gamma-tocopherol cyclase, encoded by CA08g05970
5. S-adenosyl-L-methionine + γ-tocopherol => H+ + S-adenosyl-L-homocysteine + α-tocopherol (EC 2.1.1.95; TOCOPHEROL-O-METHYLTRANSFERASE-RXN)
   enzyme: gamma-tocopherol methyltransferase, encoded by CA06g19020, CA01g34850, CA00g25190, CA03g30140, CA01g07880
6. 2-methyl-6-phytyl-1,4-benzoquinol => δ-tocopherol (EC 5.5.1.24; RXN-2561)
   enzyme: delta-tocopherol cyclase, encoded by CA08g05970
   follows step 2
7. S-adenosyl-L-methionine + δ-tocopherol => H+ + β-tocopherol + S-adenosyl-L-homocysteine (EC 2.1.1.95; RXN-2562)
   enzyme: delta-tocopherol methyltransferase, encoded by CA06g19020, CA01g34850, CA00g25190, CA03g30140, CA01g07880

Genes (12): CA05g10430, CA05g10440, CA07g09060, CA04g00270, CA03g09680, CA04g08230, CA08g05970, CA06g19020, CA01g34850, CA00g25190, CA03g30140, CA01g07880

Identifier: PWY-1422
Synonyms: tocopherol biosynthesis
Pathway class: Vitamin Biosynthesis; Quinol and Quinone Biosynthesis
Evidence in the reference record: computational

Summary (from the reference record of this pathway):
Vitamin E refers to a collection of tocopherols including alpha-, beta-, gamma-, and delta-tocopherols which differ only in the number and position of methyl groups on the chromanol ring. Tocopherols are essential dietary components for humans and animals and act primarily as antioxidants. As for plants, they are proposed to be involved in the protection of chloroplast lipids and chlorophylls against oxidative damages. Alpha-tocopherol has been shown with the highest vitamin E activity. Tocopherols are synthesized only by photosynthetic organisms. Genes of all the pathway enzymes have been cloned from Arabidopsis.
